One subsystem of AGORA2 Campylobacter curvus DSM 6644, a genome-scale metabolic model of Campylobacter curvus DSM 6644, version 2.01: 5 reactions and 5 genes.

1. 1-Phosphatidyl-1D-Myo-Inositol-3, 4-Bisphosphate 4-Phosphohydrolase, EC 3.1.3.66
   H2O + 1-phosphatidyl-1D-myo-inositol 3,4-bisphosphate(5-) -> 1-phosphatidyl-1D-myo-inositol 3-phosphate(3-) + phosphate  (cytosol)
   Genes: C514_RS0100645
   Rhea 17196; KEGG R07299

2. Inositol-1, 4, 5-Trisphosphate 3-Kinase
   ATP + 1D-myo-inositol 1,4,5-trisphosphate(6-) -> ADP + H+ + 1D-myo-inositol 1,3,4,5-tetrakisphosphate(8-)  (cytosol)
   Genes: CCVT_RS03810 or C514_RS0104890
   MetaNetX MNXR101564

3. Inositol-3, 4-Bisphosphate 4-Phosphatase, EC 3.1.3.66
   H2O + 1D-myo-Inositol 3,4-bisphosphate -> 1D-myo-inositol 3-phosphate(2-) + phosphate  (cytosol)
   Genes: C514_RS0100645
   MetaNetX MNXR100776

4. myo-Inositol-hexakisphosphate 6-phosphohydrolase
   H2O + myo-inositol hexakisphosphate(12-) <-> myo-inositol 1,3,4,5,6-pentakisphosphate(10-) + phosphate  (cytosol)
   Genes: C514_RS0101155

5. ATP:1-phosphatidyl-1D-myo-inositol-4-phosphate 5-phosphotransferase
   ATP + 1-phosphatidyl-1D-myo-inositol 4-phosphate(3-) <-> ADP + H+ + phosphatidylinositol 4,5-bisphosphate  (cytosol)
   Genes: CCVT_RS02195

Genes: C514_RS0100645, CCVT_RS03810, C514_RS0104890, C514_RS0101155, CCVT_RS02195

Subsystem: Inositol phosphate metabolism